Organism: Rattus norvegicus (translated from human by orthology)

Regulation collected from pathway and interaction resources:
1. A0A0G2JSI8 regulates transcription of [this gene product] [HTRIdb; PMID 20610535]

Target: Ecm2
Identifier: D3ZS41